Organism: Oryza sativa Japonica Group
Source: PlantRegMap

Genes with the motif in their promoter (1065):
ChrSy.fgenesh.gene.58, ChrSy.fgenesh.gene.65, ChrSy.fgenesh.gene.67, ChrUn.fgenesh.gene.25, ChrUn.fgenesh.gene.52, ChrUn.fgenesh.gene.63, ChrUn.fgenesh.gene.66, ChrUn.fgenesh.gene.71, ChrUn.fgenesh.gene.78, LOC_Os01g01280, LOC_Os01g02470, LOC_Os01g02970, LOC_Os01g04580, LOC_Os01g05160, LOC_Os01g05440, LOC_Os01g06240, LOC_Os01g06890, LOC_Os01g07000, LOC_Os01g07620, LOC_Os01g08070, LOC_Os01g08440, LOC_Os01g09830, LOC_Os01g10320, LOC_Os01g11190, LOC_Os01g12630,
LOC_Os01g12840, LOC_Os01g14910, LOC_Os01g15420, LOC_Os01g17130, LOC_Os01g17380, LOC_Os01g21820, LOC_Os01g22200, LOC_Os01g22710, LOC_Os01g22870, LOC_Os01g22990, LOC_Os01g23060, LOC_Os01g23239, LOC_Os01g23330, LOC_Os01g23400, LOC_Os01g23650, LOC_Os01g23820, LOC_Os01g24420, LOC_Os01g26039, LOC_Os01g27320, LOC_Os01g27330, LOC_Os01g27530, LOC_Os01g27760, LOC_Os01g27850, LOC_Os01g28070, LOC_Os01g28080,
LOC_Os01g28370, LOC_Os01g28680, LOC_Os01g28882, LOC_Os01g29030, LOC_Os01g29200, LOC_Os01g29320, LOC_Os01g29550, LOC_Os01g31124, LOC_Os01g31420, LOC_Os01g31820, LOC_Os01g32000, LOC_Os01g32150, LOC_Os01g33050, LOC_Os01g33060, LOC_Os01g33560, LOC_Os01g34030, LOC_Os01g34130, LOC_Os01g34940, LOC_Os01g35149, LOC_Os01g36690, LOC_Os01g39136, LOC_Os01g39980, LOC_Os01g41480, LOC_Os01g42770, LOC_Os01g43260,
LOC_Os01g43690, LOC_Os01g43830, LOC_Os01g45670, LOC_Os01g47760, LOC_Os01g47880, LOC_Os01g48080, LOC_Os01g49090, LOC_Os01g49990, LOC_Os01g50960, LOC_Os01g51250, LOC_Os01g52700, LOC_Os01g53540, LOC_Os01g54100, LOC_Os01g56170, LOC_Os01g56200, LOC_Os01g56930, LOC_Os01g57510, LOC_Os01g58080, LOC_Os01g58690, LOC_Os01g60389, LOC_Os01g61320, LOC_Os01g62730, LOC_Os01g63080, LOC_Os01g64030, LOC_Os01g64250,
LOC_Os01g66120, LOC_Os01g68010, LOC_Os01g68390, LOC_Os01g68400, LOC_Os01g68660, LOC_Os01g71420, LOC_Os01g71720, LOC_Os01g72480, LOC_Os01g73280, LOC_Os01g73332, LOC_Os01g73910, LOC_Os02g01460, LOC_Os02g01630, LOC_Os02g01660, LOC_Os02g01690, LOC_Os02g02070, LOC_Os02g02800, LOC_Os02g02930, LOC_Os02g03560, LOC_Os02g04030, LOC_Os02g04210, LOC_Os02g04470, LOC_Os02g04580, LOC_Os02g05630, LOC_Os02g06010,
LOC_Os02g07380, LOC_Os02g07390, LOC_Os02g07510, LOC_Os02g08470, LOC_Os02g09310, LOC_Os02g09730, LOC_Os02g10260, LOC_Os02g12630, LOC_Os02g15220, LOC_Os02g15810, LOC_Os02g16270, LOC_Os02g16770, LOC_Os02g17030, LOC_Os02g17280, LOC_Os02g17390, LOC_Os02g17520, LOC_Os02g18020, LOC_Os02g20030, LOC_Os02g21160, LOC_Os02g21740, LOC_Os02g25300, LOC_Os02g25490, LOC_Os02g25750, LOC_Os02g25920, LOC_Os02g26160,
LOC_Os02g27180, LOC_Os02g27940, LOC_Os02g28490, LOC_Os02g28750, LOC_Os02g29300, LOC_Os02g29800, LOC_Os02g29990, LOC_Os02g30100, LOC_Os02g32590, LOC_Os02g34360, LOC_Os02g35310, LOC_Os02g35680, LOC_Os02g36220, LOC_Os02g36500, LOC_Os02g37740, LOC_Os02g38029, LOC_Os02g38650, LOC_Os02g39460, LOC_Os02g40900, LOC_Os02g42070, LOC_Os02g42090, LOC_Os02g42620, LOC_Os02g44134, LOC_Os02g45830, LOC_Os02g45840,
LOC_Os02g46860, LOC_Os02g48010, LOC_Os02g48750, LOC_Os02g49010, LOC_Os02g49750, LOC_Os02g49910, LOC_Os02g50080, LOC_Os02g50120, LOC_Os02g50620, LOC_Os02g51650, LOC_Os02g51830, LOC_Os02g51840, LOC_Os02g53060, LOC_Os02g54230, LOC_Os02g55990, LOC_Os02g56470, LOC_Os02g56610, LOC_Os02g56750, LOC_Os02g57150, LOC_Os02g58060, LOC_Os03g02874, LOC_Os03g03320, LOC_Os03g03840, LOC_Os03g04050, LOC_Os03g04970,
LOC_Os03g05910, LOC_Os03g06440, LOC_Os03g06580, LOC_Os03g07010, LOC_Os03g08350, LOC_Os03g09950, LOC_Os03g11520, LOC_Os03g12540, LOC_Os03g12580, LOC_Os03g15990, LOC_Os03g16070, LOC_Os03g19720, LOC_Os03g20570, LOC_Os03g21340, LOC_Os03g22060, LOC_Os03g22070, LOC_Os03g22330, LOC_Os03g22530, LOC_Os03g22560, LOC_Os03g22780, LOC_Os03g23120, LOC_Os03g24320, LOC_Os03g25304, LOC_Os03g25510, LOC_Os03g25640,
LOC_Os03g25910, LOC_Os03g26570, LOC_Os03g27380, LOC_Os03g29230, LOC_Os03g31634, LOC_Os03g32610, LOC_Os03g32749, LOC_Os03g32980, LOC_Os03g33450, LOC_Os03g33540, LOC_Os03g33780, LOC_Os03g33990, LOC_Os03g34160, LOC_Os03g34210, LOC_Os03g35420, LOC_Os03g35490, LOC_Os03g35510, LOC_Os03g35710, LOC_Os03g36239, LOC_Os03g36260, LOC_Os03g36380, LOC_Os03g36390, LOC_Os03g36534, LOC_Os03g36600, LOC_Os03g38240,
LOC_Os03g38300, LOC_Os03g38660, LOC_Os03g39050, LOC_Os03g39090, LOC_Os03g39100, LOC_Os03g40040, LOC_Os03g40320, LOC_Os03g40980, LOC_Os03g41530, LOC_Os03g42130, LOC_Os03g43150, LOC_Os03g43180, LOC_Os03g43590, LOC_Os03g43610, LOC_Os03g43840, LOC_Os03g43940, LOC_Os03g44900, LOC_Os03g45344, LOC_Os03g45350, LOC_Os03g45540, LOC_Os03g45560, LOC_Os03g45700, LOC_Os03g46230, LOC_Os03g46720, LOC_Os03g47820,
LOC_Os03g47870, LOC_Os03g48350, LOC_Os03g49200, LOC_Os03g53020, LOC_Os03g53220, LOC_Os03g54930, LOC_Os03g54990, LOC_Os03g55480, LOC_Os03g55660, LOC_Os03g56840, LOC_Os03g58750, LOC_Os03g59520, LOC_Os03g60780, LOC_Os03g61490, LOC_Os03g61750, LOC_Os03g62720, LOC_Os03g62790, LOC_Os04g01020, LOC_Os04g02840, LOC_Os04g03230, LOC_Os04g03460, LOC_Os04g03680, LOC_Os04g04610, LOC_Os04g04620, LOC_Os04g05280,
LOC_Os04g05330, LOC_Os04g05340, LOC_Os04g06110, LOC_Os04g06520, LOC_Os04g06590, LOC_Os04g07310, LOC_Os04g07520, LOC_Os04g07690, LOC_Os04g07790, LOC_Os04g08300, LOC_Os04g08470, LOC_Os04g08480, LOC_Os04g08776, LOC_Os04g09590, LOC_Os04g09810, LOC_Os04g10050, LOC_Os04g10360, LOC_Os04g11330, LOC_Os04g11480, LOC_Os04g11810, LOC_Os04g12330, LOC_Os04g13110, LOC_Os04g13350, LOC_Os04g13680, LOC_Os04g14040,
LOC_Os04g14370, LOC_Os04g14654, LOC_Os04g14890, LOC_Os04g15780, LOC_Os04g15890, LOC_Os04g15900, LOC_Os04g15944, LOC_Os04g17064, LOC_Os04g17310, LOC_Os04g17330, LOC_Os04g17740, LOC_Os04g18330, LOC_Os04g18490, LOC_Os04g18510, LOC_Os04g18740, LOC_Os04g19590, LOC_Os04g20240, LOC_Os04g20320, LOC_Os04g20460, LOC_Os04g20860, LOC_Os04g20920, LOC_Os04g21020, LOC_Os04g21130, LOC_Os04g21990, LOC_Os04g22040,
LOC_Os04g22970, LOC_Os04g23260, LOC_Os04g24000, LOC_Os04g24070, LOC_Os04g24180, LOC_Os04g25220, LOC_Os04g26100, LOC_Os04g26360, LOC_Os04g26410, LOC_Os04g26520, LOC_Os04g27650, LOC_Os04g29030, LOC_Os04g29850, LOC_Os04g29860, LOC_Os04g29910, LOC_Os04g30000, LOC_Os04g30080, LOC_Os04g30320, LOC_Os04g30370, LOC_Os04g31370, LOC_Os04g32000, LOC_Os04g32010, LOC_Os04g33800, LOC_Os04g37450, LOC_Os04g38930,
LOC_Os04g39010, LOC_Os04g39040, LOC_Os04g39770, LOC_Os04g40060, LOC_Os04g40120, LOC_Os04g40240, LOC_Os04g40320, LOC_Os04g40530, LOC_Os04g43790, LOC_Os04g45100, LOC_Os04g47780, LOC_Os04g48900, LOC_Os04g51860, LOC_Os04g52280, LOC_Os04g52650, LOC_Os04g54140, LOC_Os04g54720, LOC_Os04g54840, LOC_Os04g55350, LOC_Os04g55879, LOC_Os04g55899, LOC_Os04g57550, LOC_Os04g58310, LOC_Os05g02470, LOC_Os05g02970,
LOC_Os05g03080, LOC_Os05g03680, LOC_Os05g04540, LOC_Os05g05100, LOC_Os05g05690, LOC_Os05g06028, LOC_Os05g06150, LOC_Os05g09660, LOC_Os05g09670, LOC_Os05g10510, LOC_Os05g10520, LOC_Os05g10930, LOC_Os05g11500, LOC_Os05g11550, LOC_Os05g11890, LOC_Os05g12110, LOC_Os05g13590, LOC_Os05g15030, LOC_Os05g15070, LOC_Os05g15490, LOC_Os05g16580, LOC_Os05g16690, LOC_Os05g16960, LOC_Os05g17300, LOC_Os05g17370,
LOC_Os05g17560, LOC_Os05g17790, LOC_Os05g18350, LOC_Os05g18390, LOC_Os05g18670, LOC_Os05g18700, LOC_Os05g18890, LOC_Os05g19420, LOC_Os05g19520, LOC_Os05g19650, LOC_Os05g19710, LOC_Os05g20900, LOC_Os05g21060, LOC_Os05g22590, LOC_Os05g22600, LOC_Os05g22650, LOC_Os05g22830, LOC_Os05g23040, LOC_Os05g23590, LOC_Os05g24360, LOC_Os05g24390, LOC_Os05g25100, LOC_Os05g25320, LOC_Os05g25950, LOC_Os05g25960,
LOC_Os05g26026, LOC_Os05g26049, LOC_Os05g26340, LOC_Os05g26580, LOC_Os05g27620, LOC_Os05g27749, LOC_Os05g27790, LOC_Os05g27960, LOC_Os05g28590, LOC_Os05g29150, LOC_Os05g29829, LOC_Os05g29880, LOC_Os05g30110, LOC_Os05g30370, LOC_Os05g30580, LOC_Os05g31560, LOC_Os05g32080, LOC_Os05g33470, LOC_Os05g33780, LOC_Os05g35980, LOC_Os05g36070, LOC_Os05g37670, LOC_Os05g38360, LOC_Os05g39470, LOC_Os05g39630,
LOC_Os05g40900, LOC_Os05g40990, LOC_Os05g42980, LOC_Os05g43252, LOC_Os05g43360, LOC_Os05g43470, LOC_Os05g43640, LOC_Os05g44220, LOC_Os05g44720, LOC_Os05g44980, LOC_Os05g45310, LOC_Os05g45320, LOC_Os05g45640, LOC_Os05g45740, LOC_Os05g45850, LOC_Os05g48110, LOC_Os05g48650, LOC_Os05g48750, LOC_Os05g48930, LOC_Os05g49120, LOC_Os05g50200, LOC_Os05g51130, LOC_Os05g51920, LOC_Os06g02144, LOC_Os06g02280,
LOC_Os06g02610, LOC_Os06g03130, LOC_Os06g03350, LOC_Os06g03430, LOC_Os06g03740, LOC_Os06g04970, LOC_Os06g05490, LOC_Os06g06060, LOC_Os06g06180, LOC_Os06g06190, LOC_Os06g06260, LOC_Os06g06550, LOC_Os06g06580, LOC_Os06g06650, LOC_Os06g06660, LOC_Os06g06710, LOC_Os06g06810, LOC_Os06g07620, LOC_Os06g08820, LOC_Os06g10040, LOC_Os06g11090, LOC_Os06g12140, LOC_Os06g14070, LOC_Os06g14980, LOC_Os06g15640,
LOC_Os06g16440, LOC_Os06g18800, LOC_Os06g19490, LOC_Os06g19680, LOC_Os06g20730, LOC_Os06g20930, LOC_Os06g21080, LOC_Os06g21550, LOC_Os06g22060, LOC_Os06g22230, LOC_Os06g22360, LOC_Os06g22450, LOC_Os06g23170, LOC_Os06g23250, LOC_Os06g24130, LOC_Os06g24240, LOC_Os06g24650, LOC_Os06g24690, LOC_Os06g24900, LOC_Os06g25020, LOC_Os06g25230, LOC_Os06g25380, LOC_Os06g25550, LOC_Os06g25960, LOC_Os06g26290,
LOC_Os06g28110, LOC_Os06g28420, LOC_Os06g28590, LOC_Os06g32110, LOC_Os06g32430, LOC_Os06g32840, LOC_Os06g33380, LOC_Os06g34390, LOC_Os06g35230, LOC_Os06g35730, LOC_Os06g35770, LOC_Os06g37280, LOC_Os06g38890, LOC_Os06g39290, LOC_Os06g40190, LOC_Os06g40250, LOC_Os06g40270, LOC_Os06g41150, LOC_Os06g42250, LOC_Os06g42290, LOC_Os06g44540, LOC_Os06g44720, LOC_Os06g45200, LOC_Os06g47080, LOC_Os06g47300,
LOC_Os06g47840, LOC_Os06g48540, LOC_Os06g48889, LOC_Os06g50679, LOC_Os06g50733, LOC_Os06g51550, LOC_Os07g02050, LOC_Os07g02710, LOC_Os07g03160, LOC_Os07g04730, LOC_Os07g06790, LOC_Os07g08840, LOC_Os07g09190, LOC_Os07g10080, LOC_Os07g10590, LOC_Os07g12530, LOC_Os07g12650, LOC_Os07g12660, LOC_Os07g12770, LOC_Os07g13010, LOC_Os07g13770, LOC_Os07g13780, LOC_Os07g13920, LOC_Os07g14020, LOC_Os07g14200,
LOC_Os07g14670, LOC_Os07g15700, LOC_Os07g16950, LOC_Os07g17820, LOC_Os07g17930, LOC_Os07g18390, LOC_Os07g18400, LOC_Os07g19110, LOC_Os07g19550, LOC_Os07g20830, LOC_Os07g22340, LOC_Os07g22980, LOC_Os07g23320, LOC_Os07g23590, LOC_Os07g23760, LOC_Os07g23830, LOC_Os07g23980, LOC_Os07g24498, LOC_Os07g24578, LOC_Os07g24800, LOC_Os07g24920, LOC_Os07g24930, LOC_Os07g25120, LOC_Os07g25130, LOC_Os07g25270,
LOC_Os07g26030, LOC_Os07g26870, LOC_Os07g26930, LOC_Os07g27330, LOC_Os07g27340, LOC_Os07g27630, LOC_Os07g28190, LOC_Os07g28200, LOC_Os07g28410, LOC_Os07g28730, LOC_Os07g29030, LOC_Os07g29900, LOC_Os07g30340, LOC_Os07g30450, LOC_Os07g30650, LOC_Os07g30790, LOC_Os07g31050, LOC_Os07g31910, LOC_Os07g32890, LOC_Os07g32900, LOC_Os07g34270, LOC_Os07g34950, LOC_Os07g35120, LOC_Os07g35970, LOC_Os07g36060,
LOC_Os07g36070, LOC_Os07g40200, LOC_Os07g40210, LOC_Os07g40290, LOC_Os07g40660, LOC_Os07g41439, LOC_Os07g42820, LOC_Os07g42994, LOC_Os07g43340, LOC_Os07g43540, LOC_Os07g45090, LOC_Os07g45290, LOC_Os07g45800, LOC_Os07g45840, LOC_Os07g45860, LOC_Os07g46000, LOC_Os07g46860, LOC_Os07g47290, LOC_Os07g48690, LOC_Os08g01760, LOC_Os08g04100, LOC_Os08g04939, LOC_Os08g05020, LOC_Os08g05420, LOC_Os08g05960,
LOC_Os08g06290, LOC_Os08g08400, LOC_Os08g08990, LOC_Os08g09400, LOC_Os08g10040, LOC_Os08g10230, LOC_Os08g10620, LOC_Os08g10680, LOC_Os08g10790, LOC_Os08g10890, LOC_Os08g11350, LOC_Os08g11360, LOC_Os08g11630, LOC_Os08g11730, LOC_Os08g11810, LOC_Os08g11970, LOC_Os08g12150, LOC_Os08g12700, LOC_Os08g13820, LOC_Os08g13920, LOC_Os08g14260, LOC_Os08g15370, LOC_Os08g16490, LOC_Os08g16500, LOC_Os08g17330,
LOC_Os08g17520, LOC_Os08g17560, LOC_Os08g17950, LOC_Os08g18070, LOC_Os08g18140, LOC_Os08g19270, LOC_Os08g19750, LOC_Os08g19930, LOC_Os08g20310, LOC_Os08g20359, LOC_Os08g20379, LOC_Os08g20750, LOC_Os08g21360, LOC_Os08g21770, LOC_Os08g22018, LOC_Os08g23030, LOC_Os08g23230, LOC_Os08g23370, LOC_Os08g23754, LOC_Os08g23829, LOC_Os08g23849, LOC_Os08g23980, LOC_Os08g24070, LOC_Os08g24550, LOC_Os08g25340,
LOC_Os08g25450, LOC_Os08g26210, LOC_Os08g26420, LOC_Os08g26440, LOC_Os08g27720, LOC_Os08g28390, LOC_Os08g28930, LOC_Os08g30240, LOC_Os08g30460, LOC_Os08g30520, LOC_Os08g30710, LOC_Os08g30750, LOC_Os08g31020, LOC_Os08g32200, LOC_Os08g32220, LOC_Os08g33100, LOC_Os08g33730, LOC_Os08g35640, LOC_Os08g36920, LOC_Os08g38100, LOC_Os08g38250, LOC_Os08g38350, LOC_Os08g38660, LOC_Os08g39830, LOC_Os08g40410,
LOC_Os08g40750, LOC_Os08g40870, LOC_Os08g41790, LOC_Os08g42320, LOC_Os08g42330, LOC_Os08g42340, LOC_Os08g42620, LOC_Os08g43430, LOC_Os08g43530, LOC_Os08g44370, LOC_Os08g45120, LOC_Os09g02170, LOC_Os09g03050, LOC_Os09g03180, LOC_Os09g03230, LOC_Os09g03240, LOC_Os09g03410, LOC_Os09g03820, LOC_Os09g04250, LOC_Os09g06810, LOC_Os09g06990, LOC_Os09g07260, LOC_Os09g07730, LOC_Os09g07810, LOC_Os09g09650,
LOC_Os09g10120, LOC_Os09g10140, LOC_Os09g10160, LOC_Os09g11420, LOC_Os09g12250, LOC_Os09g12370, LOC_Os09g12850, LOC_Os09g13110, LOC_Os09g13220, LOC_Os09g13230, LOC_Os09g13370, LOC_Os09g13970, LOC_Os09g14860, LOC_Os09g15970, LOC_Os09g16110, LOC_Os09g17780, LOC_Os09g19800, LOC_Os09g20130, LOC_Os09g20220, LOC_Os09g20590, LOC_Os09g20890, LOC_Os09g21100, LOC_Os09g21930, LOC_Os09g23690, LOC_Os09g23870,
LOC_Os09g25360, LOC_Os09g26100, LOC_Os09g26220, LOC_Os09g27460, LOC_Os09g27470, LOC_Os09g27840, LOC_Os09g28070, LOC_Os09g28090, LOC_Os09g28140, LOC_Os09g28990, LOC_Os09g31310, LOC_Os09g35800, LOC_Os09g36580, LOC_Os09g37369, LOC_Os09g37620, LOC_Os09g37830, LOC_Os09g38920, LOC_Os10g01240, LOC_Os10g01300, LOC_Os10g02530, LOC_Os10g02544, LOC_Os10g03310, LOC_Os10g03820, LOC_Os10g03890, LOC_Os10g04620,
LOC_Os10g05460, LOC_Os10g05810, LOC_Os10g06180, LOC_Os10g06240, LOC_Os10g06360, LOC_Os10g06390, LOC_Os10g06470, LOC_Os10g06540, LOC_Os10g06860, LOC_Os10g07310, LOC_Os10g08120, LOC_Os10g08180, LOC_Os10g08690, LOC_Os10g08800, LOC_Os10g09090, LOC_Os10g09450, LOC_Os10g09600, LOC_Os10g10680, LOC_Os10g10904, LOC_Os10g10929, LOC_Os10g11200, LOC_Os10g11710, LOC_Os10g11920, LOC_Os10g12160, LOC_Os10g13540,
LOC_Os10g15000, LOC_Os10g15079, LOC_Os10g16530, LOC_Os10g16824, LOC_Os10g18560, LOC_Os10g18620, LOC_Os10g19150, LOC_Os10g20080, LOC_Os10g20200, LOC_Os10g20930, LOC_Os10g21560, LOC_Os10g22070, LOC_Os10g22150, LOC_Os10g23250, LOC_Os10g24500, LOC_Os10g25060, LOC_Os10g25120, LOC_Os10g25180, LOC_Os10g25517, LOC_Os10g26370, LOC_Os10g26670, LOC_Os10g26720, LOC_Os10g27360, LOC_Os10g28390, LOC_Os10g29070,
LOC_Os10g30490, LOC_Os10g31040, LOC_Os10g31390, LOC_Os10g32960, LOC_Os10g34740, LOC_Os10g36310, LOC_Os10g36980, LOC_Os10g37100, LOC_Os10g37110, LOC_Os10g37420, LOC_Os10g37430, LOC_Os10g37540, LOC_Os10g38580, LOC_Os10g38834, LOC_Os10g39434, LOC_Os10g39480, LOC_Os10g39690, LOC_Os10g39930, LOC_Os10g40934, LOC_Os10g40950, LOC_Os10g42030, LOC_Os10g42170, LOC_Os10g42760, LOC_Os11g02030, LOC_Os11g02165,
LOC_Os11g02680, LOC_Os11g03950, LOC_Os11g04090, LOC_Os11g05710, LOC_Os11g08140, LOC_Os11g08210, LOC_Os11g08330, LOC_Os11g09810, LOC_Os11g09900, LOC_Os11g10960, LOC_Os11g11760, LOC_Os11g12150, LOC_Os11g12190, LOC_Os11g12340, LOC_Os11g12670, LOC_Os11g14370, LOC_Os11g14850, LOC_Os11g15710, LOC_Os11g16840, LOC_Os11g17180, LOC_Os11g18240, LOC_Os11g19764, LOC_Os11g19770, LOC_Os11g20190, LOC_Os11g21800,
LOC_Os11g21870, LOC_Os11g21890, LOC_Os11g22050, LOC_Os11g22120, LOC_Os11g22540, LOC_Os11g22890, LOC_Os11g23234, LOC_Os11g23242, LOC_Os11g23850, LOC_Os11g24660, LOC_Os11g24680, LOC_Os11g24850, LOC_Os11g25140, LOC_Os11g25380, LOC_Os11g25720, LOC_Os11g26080, LOC_Os11g26120, LOC_Os11g26240, LOC_Os11g26330, LOC_Os11g27830, LOC_Os11g28830, LOC_Os11g29440, LOC_Os11g29550, LOC_Os11g30090, LOC_Os11g31440,
LOC_Os11g31470, LOC_Os11g32090, LOC_Os11g32540, LOC_Os11g35520, LOC_Os11g35680, LOC_Os11g36110, LOC_Os11g37290, LOC_Os11g37340, LOC_Os11g38190, LOC_Os11g38200, LOC_Os11g38370, LOC_Os11g38640, LOC_Os11g38650, LOC_Os11g38850, LOC_Os11g38959, LOC_Os11g39070, LOC_Os11g39240, LOC_Os11g40120, LOC_Os11g40249, LOC_Os11g40500, LOC_Os11g40520, LOC_Os11g41460, LOC_Os11g41560, LOC_Os11g43330, LOC_Os11g43800,
LOC_Os11g44100, LOC_Os11g44570, LOC_Os11g44710, LOC_Os11g45740, LOC_Os11g46160, LOC_Os12g01800, LOC_Os12g01960, LOC_Os12g02090, LOC_Os12g02094, LOC_Os12g02105, LOC_Os12g05060, LOC_Os12g05280, LOC_Os12g05450, LOC_Os12g06700, LOC_Os12g06860, LOC_Os12g07440, LOC_Os12g07450, LOC_Os12g08640, LOC_Os12g09680, LOC_Os12g10000, LOC_Os12g10690, LOC_Os12g11090, LOC_Os12g11140, LOC_Os12g11740, LOC_Os12g11770,
LOC_Os12g12630, LOC_Os12g13220, LOC_Os12g13520, LOC_Os12g14150, LOC_Os12g14410, LOC_Os12g14920, LOC_Os12g15060, LOC_Os12g15560, LOC_Os12g15790, LOC_Os12g15930, LOC_Os12g16040, LOC_Os12g16340, LOC_Os12g16520, LOC_Os12g16690, LOC_Os12g16870, LOC_Os12g17710, LOC_Os12g17730, LOC_Os12g17804, LOC_Os12g18090, LOC_Os12g18340, LOC_Os12g18850, LOC_Os12g18980, LOC_Os12g19140, LOC_Os12g19220, LOC_Os12g19710,
LOC_Os12g20050, LOC_Os12g22270, LOC_Os12g22390, LOC_Os12g22450, LOC_Os12g22560, LOC_Os12g22780, LOC_Os12g22970, LOC_Os12g23260, LOC_Os12g23690, LOC_Os12g25968, LOC_Os12g26000, LOC_Os12g26600, LOC_Os12g27180, LOC_Os12g27750, LOC_Os12g29080, LOC_Os12g29110, LOC_Os12g29160, LOC_Os12g29420, LOC_Os12g29740, LOC_Os12g29790, LOC_Os12g30380, LOC_Os12g30410, LOC_Os12g30540, LOC_Os12g32280, LOC_Os12g32284,
LOC_Os12g33194, LOC_Os12g34790, LOC_Os12g34810, LOC_Os12g34830, LOC_Os12g34970, LOC_Os12g35390, LOC_Os12g35700, LOC_Os12g36750, LOC_Os12g37530, LOC_Os12g37860, LOC_Os12g39400, LOC_Os12g40270, LOC_Os12g42000, LOC_Os12g42360, LOC_Os12g42480

Regulon: LOC_Os09g31390 targets
